superpathway of L-asparagine biosynthesis

Organism: Solanum melongena
Source: EggplantCyc enzyme list, placed on PMN pathways by enzyme name (computationally predicted pathway/genome database)
The source copy stores no step order; order and directions below are inferred from shared metabolites.

Identifier: PWY0-1325
Pathway class: L-asparagine Biosynthesis
Sub-pathways: L-asparagine biosynthesis II; L-asparagine biosynthesis I
Evidence in the reference record: computational

Summary (from the reference record of this pathway):
L-asparagine is synthesized in Escherichia coli from L-aspartate by either of two reactions, utilizing either L-glutamine or ammonia as the amino group donor. Both reactions are ATP driven and yield AMP and pyrophosphate.

The first reaction is catalyzed only by asparagine synthetase B, while the second reaction is catalyzed by both asparagine synthetase A and asparagine synthetase B,

Null mutations in both encoding genes, asnA and asnB, result in asparagine auxotrophy, as does a null mutation only in asnB under conditions of ammonia-limited growth. A null mutation only in asnA has no observable phenotype.

The only known role of asparagine in the metabolism of Escherichia coli is as a constituent of protein.

Review: Reitzer, L. (2004) "Biosynthesis of Glutamate, Aspartate, Asparagine, L-Alanine, and D-Alanine." EcoSal 3.6.1.3 [ECOSAL].

Reactions in order:
[L-asparagine biosynthesis II]
1. ATP + L-aspartate + ammonium => diphosphate + AMP + L-asparagine + H+ (EC 6.3.1.1; ASNSYNA-RXN)
   enzyme: asparagine synthetase, encoded by SME2.5_04526.1_G00001.1, SME2.5_00414.1_G00009.1, SME2.5_10464.1_G00001.1
[L-asparagine biosynthesis I]
2. ATP + L-aspartate + L-glutamine + H2O => AMP + diphosphate + L-asparagine + L-glutamate + H+ (EC 6.3.5.4; ASNSYNB-RXN)
   enzyme: L-aspartate:L-glutamine amido-ligase (AMP-forming), encoded by SME2.5_04526.1_G00001.1, SME2.5_00414.1_G00009.1, SME2.5_10464.1_G00001.1

Genes (3): SME2.5_04526.1_G00001.1, SME2.5_00414.1_G00009.1, SME2.5_10464.1_G00001.1
